A KEGG organism pathway
Organism: Sphingomonas piscis (Prokaryotes > Bacteria > Alphaproteobacteria > Sphingomonas)
Derived from the reference map by orthology, which does not show that the pathway is active here.

## Genes
* G7077_06420: family 20 glycosylhydrolase [K12373; EC 3.2.1.52]
* G7077_04105: alpha-L-fucosidase [K01206; EC 3.2.1.51]
* G7077_06330: glycoside hydrolase family 95 protein [K15923; EC 3.2.1.51]

Name of this pathway: Other glycan degradation - Sphingomonas piscis
KEGG pathway spii00511
Class: Metabolism > Glycan biosynthesis and metabolism
